Organism: Sorghum bicolor
Source: MapMan bin assignment (PLAZA 5.0)

Genes assigned to this bin (2):
- LOC8074009 (protein GrpE)
- LOC8072453 (protein GrpE)

MapMan bin: Protein homeostasis > protein quality control > plastidial Hsp70 chaperone system > nucleotide exchange factor (CGE)
Identifier: 19.1.4.3
Parent bin: Protein homeostasis > protein quality control > plastidial Hsp70 chaperone system
